Phosphatidylethanolamine biosynthesis in Peterkaempfera bronchialis

Class: Phospholipid metabolism. Proteins placed by automatic annotation (unreviewed entries).

Sub-pathway: phosphatidylethanolamine from CDP-diacylglycerol
Step 2 of 2: phosphatidylserine decarboxylase (EC 4.1.1.65). Genes: psd (C7M71_023990, A0A345T200)
  a 1,2-diacyl-sn-glycero-3-phospho-L-serine + H(+) = a 1,2-diacyl-sn-glycero-3-phosphoethanolamine + CO2 [RHEA:20828]
